# RNA processing > organelle machinery > post-transcriptional gene expression regulation

Organism: Oryza sativa Kitaake
Source: MapMan bin assignment (PLAZA 5.0)

RNA processing > organelle machinery > post-transcriptional gene expression regulation > plastidial mRNA chaperone (RLSB/BSF) (2):
OsKitaake05g240400, OsKitaake01g225600

RNA processing > organelle machinery > post-transcriptional gene expression regulation > plastidial mRNA processing factor (SOT5) (1):
- OsKitaake01g276700

RNA processing > organelle machinery > post-transcriptional gene expression regulation > plastidial mRNA processing factor (DG1) (1):
- OsKitaake05g110900

RNA processing > organelle machinery > post-transcriptional gene expression regulation > plastidial mRNA processing factor (CRP1) (1):
- OsKitaake07g181300

RNA processing > organelle machinery > post-transcriptional gene expression regulation > plastidial mRNA processing factor (PPR10) (2):
OsKitaake05g094500, OsKitaake07g212600

RNA processing > organelle machinery > post-transcriptional gene expression regulation > plastidial transcript stability factor (HCF152) (2):
- OsKitaake11g000048
- OsKitaake12g002000

RNA processing > organelle machinery > post-transcriptional gene expression regulation > plastidial transcript stability factor (HCF107) (1):
- OsKitaake03g152800

RNA processing > organelle machinery > post-transcriptional gene expression regulation > plastidial RNA processing factor (PPR287) (2):
- OsKitaake02g055800
- OsKitaake08g059300

RNA processing > organelle machinery > post-transcriptional gene expression regulation > mitochondrial transcript stability factor (MTSF1) (1):
- OsKitaake04g178100

RNA processing > organelle machinery > post-transcriptional gene expression regulation > plastidial rRNA processing factor (SOT1) (1):
OsKitaake03g420800

RNA processing > organelle machinery > post-transcriptional gene expression regulation > plastidial RNA processing factor (SVR7) (1):
OsKitaake03g089400

Identifier: 16.11.5
Parent bin: RNA processing > organelle machinery
Child terms with annotated genes: RNA processing > organelle machinery > post-transcriptional gene expression regulation > plastidial mRNA chaperone (RLSB/BSF) (2); RNA processing > organelle machinery > post-transcriptional gene expression regulation > plastidial mRNA processing factor (SOT5) (1); RNA processing > organelle machinery > post-transcriptional gene expression regulation > plastidial mRNA processing factor (DG1) (1); RNA processing > organelle machinery > post-transcriptional gene expression regulation > plastidial mRNA processing factor (CRP1) (1); RNA processing > organelle machinery > post-transcriptional gene expression regulation > plastidial mRNA processing factor (PPR10) (2); RNA processing > organelle machinery > post-transcriptional gene expression regulation > plastidial transcript stability factor (HCF152) (2); RNA processing > organelle machinery > post-transcriptional gene expression regulation > plastidial transcript stability factor (HCF107) (1); RNA processing > organelle machinery > post-transcriptional gene expression regulation > plastidial RNA processing factor (PPR287) (2); RNA processing > organelle machinery > post-transcriptional gene expression regulation > mitochondrial transcript stability factor (MTSF1) (1); RNA processing > organelle machinery > post-transcriptional gene expression regulation > plastidial rRNA processing factor (SOT1) (1); RNA processing > organelle machinery > post-transcriptional gene expression regulation > plastidial RNA processing factor (SVR7) (1)
